Organism: Chenopodium quinoa
Source: MapMan bin assignment (PLAZA 5.0)

Genes assigned to this bin (11):
AUR62010736, AUR62010737, AUR62010739, AUR62010740, AUR62025353, LOC110688828, LOC110715780, LOC110715952, LOC110721873, LOC110721876, LOC110721877

MapMan bin: Protein biosynthesis > ribosome biogenesis > large ribosomal subunit (LSU) > LSU proteome > component RPL32
Identifier: 17.1.2.1.33
Parent bin: Protein biosynthesis > ribosome biogenesis > large ribosomal subunit (LSU) > LSU proteome
